Pyrimidine biosynthesis in Gottfriedia acidiceleris LH14

Genome GCF_023115465.1 (Bacilli); 9 of 10 orthologous groups present.

- PyrB, Asparta (COG0540; Hte carbamoyltransferase, catalytic subunit): MY490_RS15015 (WP_248266435.1, 303 aa)
- AllB, Dihydroorotase (COG0044; EC 3.5.2.3): MY490_RS15010 (WP_248266434.1, 428 aa), MY490_RS16395 (WP_248266637.1, 473 aa)
- PyrD, Dihydroorotate dehydrogenase (COG0167; EC 1.3.5.2): MY490_RS13765 (WP_248266238.1, 616 aa), MY490_RS14990 (WP_069035622.1, 313 aa), MY490_RS16400 (WP_248266638.1, 435 aa)
- PyrE, Orotate phosphoribosyltransferase (COG0461; EC 2.4.2.10): MY490_RS14980 (WP_248266429.1, 212 aa)
- PyrF, Orotidine-5'-phosphate decarboxylase (COG0284; EC 4.1.1.23): MY490_RS14985 (WP_248266430.1, 237 aa)
- Adk, Adenylate kinase (COG0563; EC 2.7.4.3): MY490_RS00815 (WP_248267603.1, 216 aa), MY490_RS13190 (WP_248266134.1, 183 aa)
- PyrH, Uridylate kinase (COG0528; EC 2.7.4.22): MY490_RS14560 (WP_069034511.1, 240 aa)
- Ndk, Nucleoside diphosphate kinase (COG0105; EC 2.7.4.6): MY490_RS09085 (WP_025671395.1, 148 aa)
- PyrG, CTP synthase (UTP-ammonia lyase) (COG0504; EC 6.3.4.2): MY490_RS21365 (WP_248267437.1, 533 aa)
Not found in this genome: PyrC (COG0418)
